MBNL1
Organism: Homo sapiens

Predicted complexes listed under this subunit:
1. MBNL2, MBNL1, MBNL3 [hu.MAP, hu.MAP2]